# Polyketide sugar unit biosynthesis - Aerosticca soli
KEGG pathway rbd00523
Organism: Aerosticca soli (Prokaryotes > Bacteria > other Gammaproteobacteria > Aerosticca)
Projected from a reference pathway through KEGG orthologs, so not all of it need apply to this organism.
Only part of this genome's gene assignments is listed here.
Class: Metabolism > Metabolism of terpenoids and polyketides

[dTDP-L-Rha biosynthesis, Glc-1P => dTDP-L-Rha (module M00793, complete in this genome)]
1. D-Glucose 1-phosphate => dTDP-glucose. dTTP + D-Glucose 1-phosphate <=> Diphosphate + dTDP-glucose (R02328, EC 2.7.7.24). Catalysed by glucose-1-phosphate thymidylyltransferase: ALSL_0200.
2. dTDP-glucose => dTDP-4-oxo-6-deoxy-D-glucose. dTDP-glucose <=> dTDP-4-oxo-6-deoxy-D-glucose + H2O (R06513, EC 4.2.1.46). Catalysed by dTDP-glucose 4,6-dehydratase: ALSL_0201.
3. dTDP-4-oxo-6-deoxy-D-glucose <=> dTDP-4-dehydro-beta-L-rhamnose (R06514, EC 5.1.3.13). Catalysed by dTDP-4-dehydrorhamnose 3,5-epimerase: ALSL_0199.
4. dTDP-4-dehydro-beta-L-rhamnose => dTDP-L-rhamnose. dTDP-L-rhamnose + NADP+ <=> dTDP-4-dehydro-beta-L-rhamnose + NADPH + H+ (R02777, EC 1.1.1.133). Catalysed by dTDP-4-dehydrorhamnose reductase: ALSL_0198.

[Modules complete in this genome]
- dTDP-L-Rha biosynthesis, Glc-1P => dTDP-L-Rha (M00793)
